Organism: Hipposideros armiger. Proteins placed by automatic annotation (unreviewed entries).

Member: cholesterol 7alpha-monooxygenase (EC 1.14.14.23). Genes: CYP7A1 (A0A8B7QFX4)
  cholesterol + reduced [NADPH--hemoprotein reductase] + O2 = 7alpha-hydroxycholesterol + oxidized [NADPH--hemoprotein reductase] + H2O + H(+) [RHEA:21812]

Pathway: bile acid biosynthesis (lipid metabolism) in Hipposideros armiger.
